tRNA modification in Qingshengfaniella alkalisoli LN3S51

Genome GCF_007855645.1 (Alphaproteobacteria); 33 of 67 orthologous groups present.

- DusA, tRNA-dihydrouridine synthase (COG0042; EC 1.3.1.91): FPZ52_RS04955 (WP_146365663.1, 320 aa), FPZ52_RS05590 (WP_146364504.1, 332 aa)
- MiaA, tRNA A37 N6-isopentenylltransferase MiaA (COG0324; EC 2.5.1.75): FPZ52_RS06645 (WP_146364717.1, 297 aa)
- MiaB, tRNA A37 methylthiotransferase MiaB (COG0621; EC 2.8.4.3): FPZ52_RS02820 (WP_146363499.1, 440 aa), FPZ52_RS08620 (WP_146365054.1, 421 aa), FPZ52_RS09495 (WP_146365206.1, 462 aa)
- TsaB, tRNA A37 threonylcarbamoyladenosine modification protein TsaB (COG1214): FPZ52_RS01455 (WP_146363019.1, 215 aa)
- TsaC, tRNA A37 threonylcarbamoyladenosine synthetase subunit TsaC/SUA5/YrdC (COG0009; EC 2.7.7.87): FPZ52_RS02340 (WP_146363331.1, 316 aa)
- TsaD, tRNA A37 threonylcarbamoyltransferase TsaD (COG0533; EC 2.3.1.234): FPZ52_RS00525 (WP_146362695.1, 364 aa)
- TsaE, tRNA A37 threonylcarbamoyladenosine biosynthesis protein TsaE (COG0802): FPZ52_RS10295 (WP_146365343.1, 168 aa)
- TrmB, tRNA G46 N7-methylase TrmB (COG0220; EC 2.1.1.33): FPZ52_RS02850 (WP_146363512.1, 238 aa)
- TrmD, tRNA G37 N-methylase TrmD (COG0336; EC 2.1.1.228): FPZ52_RS09040 (WP_146365127.1, 276 aa)
- MnmA, tRNA U34 2-thiouridine synthase MnmA/TrmU, contains the PP-loop ATPase domain (COG0482; EC 2.8.1.13): FPZ52_RS05895 (WP_146364590.1, 377 aa)
- MnmC, tRNA U34 5-methylaminomethyl-2-thiouridine-forming methyltransferase MnmC (COG4121; EC 2.1.1.61): FPZ52_RS09885 (WP_146365271.1, 223 aa)
- MnmE, tRNA U34 5-carboxymethylaminomethyl modifying GTPase MnmE/TrmE (COG0486): FPZ52_RS10405 (WP_146365364.1, 428 aa)
- MnmG, tRNA U34 5-carboxymethylaminomethyl modifying enzyme MnmG/GidA (COG0445): FPZ52_RS10410 (WP_205758589.1, 625 aa)
- PcnB, tRNA nucleotidyltransferase/poly(A) polymerase (COG0617; EC 2.7.7.72): FPZ52_RS17315 (WP_146367130.1, 387 aa)
- QueA, S-adenosylmethionine:tRNA-ribosyltransferase-isomerase (queuine synthetase) (COG0809; EC 2.4.99.17): FPZ52_RS04045 (WP_146363953.1, 351 aa)
- QueG, Epoxyqueuosine reductase QueG (queuosine biosynthesis) (COG1600; EC 1.17.99.6): FPZ52_RS10205 (WP_276617453.1, 337 aa)
- SelU, tRNA 2-selenouridine synthase SelU, contains rhodanese domain (COG2603; EC 2.5.1.-): FPZ52_RS14210 (WP_146366272.1, 346 aa)
- SpoU, tRNA G18 (ribose-2'-O)-methylase SpoU (COG0566; EC 2.1.1.34): FPZ52_RS02960 (WP_146363550.1, 266 aa)
- TadA, tRNA(Arg) A34 adenosine deaminase TadA (COG0590; EC 3.5.4.33): FPZ52_RS08405 (WP_146365016.1, 143 aa), FPZ52_RS18170 (WP_205758645.1, 156 aa)
- RluF, tRNA(Tyr)-35 pseudouridylate synthase RluF (COG1187): FPZ52_RS08410 (WP_146365017.1, 263 aa)
- Tgt, Queuine/archaeosine tRNA-ribosyltransferase (COG0343; EC 2.4.2.29): FPZ52_RS05540 (WP_146364486.1, 376 aa)
- TilS, tRNA(Ile)-lysidine synthase TilS/MesJ or tRNA-C32 2-thiocytidine synthase TtcA (COG0037; EC 6.3.4.19;EC 2.8.1.-): FPZ52_RS07765 (WP_146364904.1, 380 aa), FPZ52_RS09610 (WP_146365226.1, 292 aa)
- Trm4, tRNA-C34 or C48 C5-methylase Trm4/Trm9 (COG0144; EC:2.1.1.229;EC 2.1.1.-): FPZ52_RS06965 (WP_146364768.1, 389 aa), FPZ52_RS10085 (WP_146365309.1, 429 aa)
- Trm7, tRNA-C32/G34 (ribose-2'-O)-methylase Trm7 (COG0293; EC 2.1.1.205): FPZ52_RS04140 (WP_146363992.1, 236 aa)
- TrmA, tRNA/tmRNA/rRNA uracil-C5-methylase, TrmA/RlmC/RlmD family (COG2265; EC 2.1.1.35;EC 2.1.1.189;EC 2.1.1.190): FPZ52_RS17330 (WP_240804544.1, 416 aa)
- TrmFO, Folate-dependent tRNA-U54 methylase TrmFO/GidA (COG1206; EC 2.1.1.74): FPZ52_RS05615 (WP_146364514.1, 455 aa)
- TrmJ, tRNA-C32,U32 (ribose-2'-O)-methylase TrmJ or a related methyltransferase (COG0565; EC 2.1.1.200): FPZ52_RS04465 (WP_146364096.1, 247 aa)
- Dcm, tRNA-C38 C5-methylase DNMT2/TRDMT1 (COG0270; EC 2.1.1.204): FPZ52_RS09815 (WP_240804342.1, 504 aa)
- CmoM, tRNA-U34 5-carboxymethoxyuridine methylase CmoM (COG2227; EC:2.1.1.-): FPZ52_RS03460 (WP_146363739.1, 207 aa), FPZ52_RS17380 (WP_146366865.1, 249 aa)
- TapT, tRNA-U47 aminocarboxypropyltransferase TapT (COG1187; EC:2.5.1.25): FPZ52_RS08410 (WP_146365017.1, 263 aa)
- TrmN6, tRNA1(Val) A37 N6-methylase TrmN6 (COG4123; EC 2.1.1.223): FPZ52_RS02430 (WP_146363357.1, 252 aa)
- TruA, tRNA-U38,U39,U40 pseudouridine synthase TruA (COG0101; EC 5.4.99.12): FPZ52_RS07875 (WP_146364924.1, 265 aa)
- TruB, tRNA-U55 pseudouridine synthase TruB (COG0130; EC 5.4.99.25): FPZ52_RS01180 (WP_146362925.1, 301 aa)
Not found in this genome: MiaE (COG4445), TcdA (COG1179), Bud32 (COG3642), Pcc1 (COG2892), Trm11 (COG1041), QueC (COG0603), QueD (COG0720), QueE (COG0602), QueFC (COG0780), CCA1 (COG1746), Cgi121 (COG1617), Gcd14 (COG2519), Pus10 (COG1258), SEN2 (COG1676), Tan1 (COG1818), Thg1 (COG4021), TiaS (COG1571), TmcA (COG1444), TmcAL (COG1323), Trl1 (COG5324), Trm5 (COG2520), CmoB (COG0500), TrmK (COG2384), TrmL (COG0219), TrmO (COG1720), TrmR (COG4122), TrmY (COG1901), Trm1 (COG1867), Trm10 (COG2419), Trm14 (COG0116), TruD (COG0585), Tyw1 (COG0731), Tyw3 (COG1590),  (COG2117)
